MapMan bin: Protein modification > glycosylation > N-linked glycosylation > dolichol-phosphate-linked oligosaccharide precursor assembly > beta-1,4-mannosyl-transferase (ALG1)
Species: Oropetium thomaeum
Database: MapMan bin assignment (PLAZA 5.0)
Identifier: 18.1.1.4.3
Parent bin: Protein modification > glycosylation > N-linked glycosylation > dolichol-phosphate-linked oligosaccharide precursor assembly

Genes assigned to this bin (1):
- Ot_Chr4_g00271
